EMBL GEMs Geothrix fermentans DSM 14018: Glycolysis / Gluconeogenesis
Organism: Geothrix fermentans DSM 14018
17 reactions and 19 genes.
The model file names no subsystems; reactions are grouped by the subsystem or pathway that their identifiers have in BiGG, VMH, KEGG or MetaCyc, so a group may be only a fragment of its pathway.

reaction | equation | compartment | EC | gene rule | PMID
Alcohol dehydrogenase (ethanol, NADP) | Ethanol + NADP+ ⇌ Acetaldehyde + H+ + NADPH | cytosol | 1.1.1.1, 1.1.1.184, 1.1.1.2 | WP_026853595.1 | -
Enolase | D-Glycerate 2-phosphate ⇌ H2O + Phosphoenolpyruvate | cytosol | 4.2.1.11 | WP_026852373.1 | -
Pyruvate kinase | ADP + H+ + Phosphoenolpyruvate → ATP + Pyruvate | cytosol | 2.7.1.40 | WP_026853922.1 or WP_084512603.1 | -
Pyruvate-ferredoxin oxidoreductase | CoA + Pyruvate + 2 Oxidized ferredoxin → Acetyl-CoA + CO2 + H+ + 2 Reduced ferredoxin | cytosol | 1.2.7.1, 1.2.7.11 | WP_026852513.1 | -
Glycine-cleavage complex | NAD+ + Dihydrolipolprotein → H+ + NADH + Lipoylprotein | cytosol | 1.8.1.4 | WP_026853575.1 | -
Glucose-6-phosphate isomerase | D-Glucose 6-phosphate ⇌ D-Fructose 6-phosphate | cytosol | 5.3.1.9 | WP_026853448.1 | -
Phosphofructokinase | ATP + D-Fructose 6-phosphate → ADP + D-Fructose 1,6-bisphosphate + H+ | cytosol | 2.7.1.11 | WP_052571715.1 | -
Fructose-bisphosphate aldolase | D-Fructose 1,6-bisphosphate ⇌ Dihydroxyacetone phosphate + Glyceraldehyde 3-phosphate | cytosol | 4.1.2.13 | WP_084512612.1 | -
Triose-phosphate isomerase | Dihydroxyacetone phosphate ⇌ Glyceraldehyde 3-phosphate | cytosol | 5.3.1.1 | WP_026854181.1 or WP_026854182.1 | -
Glyceraldehyde-3-phosphate dehydrogenase | Glyceraldehyde 3-phosphate + NAD+ + Phosphate ⇌ 3-Phospho-D-glyceroyl phosphate + H+ + NADH | cytosol | 1.2.1.59 | WP_026853494.1 or WP_026853836.1 or WP_026853837.1 | -
Glyceraldehyde-3-phosphate dehydrogenase (NAD(P)+) (phosphorylating) | 3-Phospho-D-glyceroyl phosphate + H+ + NADPH → Glyceraldehyde 3-phosphate + NADP+ + Phosphate | cytosol | 1.2.1.59 | WP_026853836.1 | -
Phosphoglycerate kinase | 3-Phospho-D-glycerate + ATP ⇌ 3-Phospho-D-glyceroyl phosphate + ADP | cytosol | 2.7.2.3 | WP_026854181.1 | -
Fructose-bisphosphatase | D-Fructose 1,6-bisphosphate + H2O → D-Fructose 6-phosphate + Phosphate | cytosol | 3.1.3.11 | WP_043483867.1 | -
Phosphoglycerate mutase | D-Glycerate 2-phosphate ⇌ 3-Phospho-D-glycerate | cytosol | 5.4.2.12 | WP_026853241.1 or WP_043483141.1 | -
Glycogen phosphorylase | Glycogen + Phosphate → D-Glucose 1-phosphate | cytosol | - | - | -
Glucose-1-phosphate adenylyltransferase | ATP + D-Glucose 1-phosphate + H+ → ADPglucose + Diphosphate | cytosol | 2.7.7.27 | WP_026853449.1 | -
Glycogen synthase (ADPGlc) | ADPglucose → ADP + Glycogen + H+ | cytosol | 2.4.1.21 | WP_026853755.1 | -

Genes: WP_026853595.1, WP_026852373.1, WP_084512612.1, WP_043483867.1, WP_026853494.1, WP_026853836.1, WP_026853837.1, WP_026853575.1, WP_026853755.1, WP_026853449.1, WP_052571715.1, WP_026853448.1, WP_026854181.1, WP_026853241.1, WP_043483141.1, WP_026852513.1, WP_026853922.1, WP_084512603.1, WP_026854182.1